Alanine and aspartate metabolism in Peptoniphilus timonensis JC401
Subsystem of AGORA2 Peptoniphilus timonensis JC401, a genome-scale metabolic model of Peptoniphilus timonensis JC401, version 2.01. It holds 8 reactions and 10 genes.
Reactions are grouped by the subsystem they have in other AGORA2 strains.

1. Alanine glyoxylate aminotransferase (irreversible), EC 2.6.1.44
   L-alanine + glyoxylate -> Glycine + Pyruvate  (cytoplasm)
   Genes: unknown gene and g.24182.CDS.102

2. Alanine Racemase, EC 5.1.1.1
   L-alanine <-> D-alanine  (cytoplasm)
   Genes: 1095770.3.324.peg or 1095770.3.325.peg

3. D-alanine--D-alanine ligase (EC 6.3.2.4)
   2 D-alanine + ATP -> ADP + D-Alanyl-D-alanine + H+ + phosphate  (cytoplasm)

4. N-Acetyl-L-Aspartate Amidohydrolase, EC 3.5.1.15
   N-acetyl-L-aspartate(2-) + H2O -> Acetate + L-aspartate  (cytoplasm)
   Genes: g.24182.CDS.522

5. Argininosuccinate Synthase, EC 6.3.4.5
   L-aspartate + ATP + L-citrulline -> AMP + N(omega)-(L-Arginino)succinate + H+ + Diphosphate  (cytoplasm)
   Genes: 1095770.3.311_23.peg

6. Argininosuccinate Lyase, EC 4.3.2.1
   N(omega)-(L-Arginino)succinate <-> L-arginine + Fumarate  (cytoplasm)
   Genes: 1095770.3.312_26.peg

7. asparagine synthetase, EC 6.3.1.1
   L-aspartate + ATP + Ammonium -> AMP + L-asparagine + H+ + Diphosphate  (cytoplasm)
   Genes: 1095770.3.359.peg

8. Aspartate Transaminase, EC 2.6.1.1
   2-Oxoglutarate + L-aspartate <-> L-glutamate + Oxaloacetate  (cytoplasm)
   Genes: 1095770.3.123.peg or 1095770.3.1361.peg or 1095770.3.1423.peg

Genes: g.24182.CDS.102, 1095770.3.324.peg, 1095770.3.325.peg, 1095770.3.312_26.peg, 1095770.3.311_23.peg, 1095770.3.359.peg, 1095770.3.123.peg, 1095770.3.1361.peg, 1095770.3.1423.peg, g.24182.CDS.522